MapMan bin: Cell cycle organisation > cell cycle control > cyclin-dependent regulation > cyclin-dependent protein kinase inhibitor activities > inhibitor (KRP/ICK)
Species: Magnolia biondii
Database: MapMan bin assignment (PLAZA 5.0)
Identifier: 13.1.1.3.1
Parent bin: Cell cycle organisation > cell cycle control > cyclin-dependent regulation > cyclin-dependent protein kinase inhibitor activities

Genes assigned to this bin (3):
- MBI02_g17335_MAGBIO
- MBI06_g24646_MAGBIO
- MBI10_g19229_MAGBIO
